Pathway: Arginine and proline metabolism - Idiomarina piscisalsi
KEGG pathway ipi00330
Organism: Idiomarina piscisalsi (Prokaryotes > Bacteria > other Gammaproteobacteria > Idiomarina)
Genes are placed on KEGG's reference pathway by orthology. The organism may not use every step.
Class: Metabolism > Amino acid metabolism

## Proline biosynthesis, glutamate => proline (module M00015, complete in this genome)
1) L-Glutamate => L-Glutamyl 5-phosphate. ATP + L-Glutamate <=> ADP + L-Glutamyl 5-phosphate (R00239, EC 2.7.2.11). Catalysed by glutamate 5-kinase: proB (CEW91_03105).
2) L-Glutamyl 5-phosphate => L-Glutamate 5-semialdehyde. L-Glutamate 5-semialdehyde + Orthophosphate + NADP+ <=> L-Glutamyl 5-phosphate + NADPH + H+ (R03313, EC 1.2.1.41). Catalysed by glutamate-5-semialdehyde dehydrogenase: CEW91_03100.
3) L-Glutamate 5-semialdehyde <=> (S)-1-Pyrroline-5-carboxylate. L-Glutamate 5-semialdehyde <=> (S)-1-Pyrroline-5-carboxylate + H2O (R03314). Non-enzymatic.
4) (S)-1-Pyrroline-5-carboxylate <=> L-Proline. L-Proline + NADP+ <=> (S)-1-Pyrroline-5-carboxylate + NADPH + H+ (R01251, EC 1.5.1.2). Catalysed by pyrroline-5-carboxylate reductase: CEW91_03155.

## Proline degradation, proline => glutamate (module M00970, complete in this genome)
1) L-Proline => (S)-1-Pyrroline-5-carboxylate. L-Proline + Quinone <=> (S)-1-Pyrroline-5-carboxylate + Hydroquinone (R01253, EC 1.5.5.2). Catalysed by RHH-type transcriptional regulator, proline utilization regulon repressor / proline dehydrogenase / delta 1-pyrroline-5-carboxylate dehydrogenase: CEW91_03220.
2) (S)-1-Pyrroline-5-carboxylate <=> L-Glutamate 5-semialdehyde. L-Glutamate 5-semialdehyde <=> (S)-1-Pyrroline-5-carboxylate + H2O (R03314). Non-enzymatic.
3) L-Glutamate 5-semialdehyde => L-Glutamate. L-Glutamate 5-semialdehyde + NADP+ + H2O <=> L-Glutamate + NADPH + H+ (R13148, EC 1.2.1.88). Catalysed by RHH-type transcriptional regulator, proline utilization regulon repressor / proline dehydrogenase / delta 1-pyrroline-5-carboxylate dehydrogenase: CEW91_03220.

## Arginine succinyltransferase pathway, arginine => glutamate (module M00879, partly present)
1) L-Arginine => N2-Succinyl-L-arginine. Succinyl-CoA + L-Arginine <=> CoA + N2-Succinyl-L-arginine (R00832, EC 2.3.1.109). Catalysed by arginine N-succinyltransferase: astA (CEW91_01495).
2) N2-Succinyl-L-arginine => N2-Succinyl-L-ornithine. N2-Succinyl-L-arginine + 2 H2O <=> N2-Succinyl-L-ornithine + CO2 + 2 Ammonia (R04189, EC 3.5.3.23). Catalysed by succinylarginine dihydrolase: astB (CEW91_08450).
3) N2-Succinyl-L-ornithine => N-Succinyl-L-glutamate 5-semialdehyde. Reaction R04217. No gene is listed for this step.
4) N-Succinyl-L-glutamate 5-semialdehyde => N-Succinyl-L-glutamate. N-Succinyl-L-glutamate 5-semialdehyde + NAD+ + H2O <=> N-Succinyl-L-glutamate + NADH + H+ (R05049, EC 1.2.1.71). Catalysed by succinylglutamic semialdehyde dehydrogenase: astD (CEW91_01500).
5) N-Succinyl-L-glutamate => L-Glutamate. N-Succinyl-L-glutamate + H2O <=> L-Glutamate + Succinate (R00411, EC 3.5.1.96). Catalysed by succinylglutamate desuccinylase: astE (CEW91_04660).

## Polyamine biosynthesis, arginine => agmatine => putrescine => spermidine (module M00133, partly present)
1) L-Arginine => Agmatine. L-Arginine <=> Agmatine + CO2 (R00566, EC 4.1.1.19). Catalysed by arginine decarboxylase: CEW91_09540.
2) Agmatine => Putrescine. Agmatine + H2O <=> Putrescine + Urea (R01157, EC 3.5.3.11). Catalysed by agmatinase: speB (CEW91_09535).
3) New starting compound: S-Adenosyl-L-methionine => S-Adenosylmethioninamine. Reaction R00178. No gene is listed for this step.
4) S-Adenosylmethioninamine + Putrescine => Spermidine. Reaction R01920. No gene is listed for this step.

## Further reactions
* N4-Acetylaminobutanal => 4-Acetamidobutanoate. N4-Acetylaminobutanal + NAD+ + H2O <=> 4-Acetamidobutanoate + NADH + H+ (R05050, EC 1.2.1.3). Catalysed by aldehyde dehydrogenase (NAD+): CEW91_03065.
* (S)-1-Pyrroline-5-carboxylate <=> L-Proline. L-Proline + NAD+ <=> (S)-1-Pyrroline-5-carboxylate + NADH + H+ (R01248, EC 1.5.1.2). Catalysed by pyrroline-5-carboxylate reductase: CEW91_03155.
* Agmatine => N-Carbamoylputrescine. Agmatine + H2O <=> N-Carbamoylputrescine + Ammonia (R01416, EC 3.5.3.12). Catalysed by agmatine deiminase: CEW91_04335.
* 4-Aminobutyraldehyde => 4-Aminobutanoate. 4-Aminobutyraldehyde + NADP+ + H2O <=> 4-Aminobutanoate + NADPH + H+ (R01986, EC 1.2.1.3). Catalysed by aldehyde dehydrogenase (NAD+): CEW91_03065.
* 4-Aminobutyraldehyde => 4-Aminobutanoate. 4-Aminobutyraldehyde + NAD+ + H2O <=> 4-Aminobutanoate + NADH + H+ (R02549, EC 1.2.1.3). Catalysed by aldehyde dehydrogenase (NAD+): CEW91_03065.
* Agmatine => N1-[(S)-3-amino-3-carboxypropyl]agmatine. N1-[(S)-3-amino-3-carboxypropyl]agmatine + NADP+ + H2O <=> Agmatine + L-Aspartate 4-semialdehyde + NADPH + H+ (R13291, EC 1.5.1.55). Catalysed by carboxyaminopropylagmatine dehydrogenase: CEW91_03035.
* N1-[(S)-3-amino-3-carboxypropyl]agmatine => N1-(3-Aminopropyl)agmatine. N1-[(S)-3-amino-3-carboxypropyl]agmatine <=> N1-(3-Aminopropyl)agmatine + CO2 (R13284, EC 4.1.1.127). Catalysed by carboxyaminopropylagmatine decarboxylase: nspC (CEW91_03030).
* L-Glutamate 5-semialdehyde => L-Glutamate. L-Glutamate 5-semialdehyde + NAD+ + H2O <=> L-Glutamate + NADH + H+ (R00245, EC 1.2.1.88). Catalysed by RHH-type transcriptional regulator, proline utilization regulon repressor / proline dehydrogenase / delta 1-pyrroline-5-carboxylate dehydrogenase: CEW91_03220.
* (S)-1-Pyrroline-5-carboxylate => L-Glutamate. (S)-1-Pyrroline-5-carboxylate + NAD+ + 2 H2O <=> L-Glutamate + NADH + H+ (R00707, EC 1.2.1.88). Catalysed by RHH-type transcriptional regulator, proline utilization regulon repressor / proline dehydrogenase / delta 1-pyrroline-5-carboxylate dehydrogenase: CEW91_03220.
* L-1-Pyrroline-3-hydroxy-5-carboxylate => Hydroxyproline. Hydroxyproline + NAD+ <=> L-1-Pyrroline-3-hydroxy-5-carboxylate + NADH + H+ (R03291, EC 1.5.1.2). Catalysed by pyrroline-5-carboxylate reductase: CEW91_03155.
* L-1-Pyrroline-3-hydroxy-5-carboxylate => Hydroxyproline. Hydroxyproline + NADP+ <=> L-1-Pyrroline-3-hydroxy-5-carboxylate + NADPH + H+ (R03293, EC 1.5.1.2). Catalysed by pyrroline-5-carboxylate reductase: CEW91_03155.
* L-4-Hydroxyglutamate semialdehyde => L-erythro-4-Hydroxyglutamate. L-erythro-4-Hydroxyglutamate + NADH + H+ <=> L-4-Hydroxyglutamate semialdehyde + NAD+ + H2O (R05051, EC 1.2.1.88). Catalysed by RHH-type transcriptional regulator, proline utilization regulon repressor / proline dehydrogenase / delta 1-pyrroline-5-carboxylate dehydrogenase: CEW91_03220.
* L-erythro-4-Hydroxyglutamate => (4R)-4-Hydroxy-2-oxoglutarate. L-erythro-4-Hydroxyglutamate + 2-Oxoglutarate <=> (4R)-4-Hydroxy-2-oxoglutarate + L-Glutamate (R05052, EC 2.6.1.1). Catalysed by aspartate aminotransferase: CEW91_04095.
* L-1-Pyrroline-3-hydroxy-5-carboxylate => L-erythro-4-Hydroxyglutamate. L-1-Pyrroline-3-hydroxy-5-carboxylate + NAD+ + 2 H2O <=> L-erythro-4-Hydroxyglutamate + NADH + H+ (R04444, EC 1.2.1.88). Catalysed by RHH-type transcriptional regulator, proline utilization regulon repressor / proline dehydrogenase / delta 1-pyrroline-5-carboxylate dehydrogenase: CEW91_03220.
* L-1-Pyrroline-3-hydroxy-5-carboxylate => L-erythro-4-Hydroxyglutamate. L-1-Pyrroline-3-hydroxy-5-carboxylate + NADP+ + 2 H2O <=> L-erythro-4-Hydroxyglutamate + NADPH + H+ (R04445, EC 1.2.1.88). Catalysed by RHH-type transcriptional regulator, proline utilization regulon repressor / proline dehydrogenase / delta 1-pyrroline-5-carboxylate dehydrogenase: CEW91_03220.

## Modules complete in this genome
* Proline biosynthesis, glutamate => proline (M00015)
* Proline degradation, proline => glutamate (M00970)
